One subsystem of EMBL GEMs Pandoraea pnomenusa DSM 16536, a genome-scale metabolic model of Pandoraea pnomenusa DSM 16536: 22 reactions and 27 genes.
The model file names no subsystems; reactions are grouped by the subsystem or pathway that their identifiers have in BiGG, VMH, KEGG or MetaCyc, so a group may be only a fragment of its pathway.

reaction | equation | compartment | EC | gene rule | PMID
Adenylosuccinate synthase | L-Aspartate + GTP + IMP => N6-(1,2-Dicarboxyethyl)-AMP + GDP + 2 H+ + Phosphate | cytosol | 6.3.4.4 | X636_RS09625 or X636_RS02385 or WP_038617551.1 | -
Adenylsuccinate lyase | N6-(1,2-Dicarboxyethyl)-AMP <=> AMP + Fumarate | cytosol | 4.3.2.2 | purB | -
Adenylosuccinate lyase | (S)-2-[5-Amino-1-(5-phospho-D-ribosyl)imidazole-4-carboxamido]succinate <=> 5-Amino-1-(5-Phospho-D-ribosyl)imidazole-4-carboxamide + Fumarate | cytosol | 4.3.2.2 | purB | -
Phosphoribosylaminoimidazolecarboxamide formyltransferase | 10-Formyltetrahydrofolate + 5-Amino-1-(5-Phospho-D-ribosyl)imidazole-4-carboxamide <=> 5-Formamido-1-(5-phospho-D-ribosyl)imidazole-4-carboxamide + 5,6,7,8-Tetrahydrofolate | cytosol | 2.1.2.3 | WP_025250254.1 | -
IMP cyclohydrolase | H2O + IMP <=> 5-Formamido-1-(5-phospho-D-ribosyl)imidazole-4-carboxamide | cytosol | 3.5.4.10 | WP_025250254.1 | -
Phosphoribosylglycinamide formyltransferase | 10-Formyltetrahydrofolate + N1-(5-Phospho-D-ribosyl)glycinamide <=> N2-Formyl-N1-(5-phospho-D-ribosyl)glycinamide + H+ + 5,6,7,8-Tetrahydrofolate | cytosol | 2.1.2.2 | purN | -
Phosphoribosylformylglycinamidine synthase | ATP + N2-Formyl-N1-(5-phospho-D-ribosyl)glycinamide + L-Glutamine + H2O => ADP + 2-(Formamido)-N1-(5-phospho-D-ribosyl)acetamidine + L-Glutamate + H+ + Phosphate | cytosol | 6.3.5.3 | WP_023595749.1 | -
Phosphoribosylaminoimidazole synthase | ATP + 2-(Formamido)-N1-(5-phospho-D-ribosyl)acetamidine => ADP + 5-amino-1-(5-phospho-D-ribosyl)imidazole + 2 H+ + Phosphate | cytosol | 6.3.3.1 | WP_023594524.1 | -
Aspartate carbamoyltransferase | L-Aspartate + Carbamoyl phosphate => N-Carbamoyl-L-aspartate + H+ + Phosphate | cytosol | 2.1.3.2 | X636_RS16375 or WP_028731051.1 | -
Dihydroorotase | (S)-Dihydroorotate + H2O <=> N-Carbamoyl-L-aspartate + H+ | cytosol | 3.5.2.3 | pyrC or X636_RS16375 or X636_RS20455 | -
CTP synthase (glutamine) | ATP + L-Glutamine + H2O + UTP => ADP + CTP + L-Glutamate + 2 H+ + Phosphate | cytosol | 6.3.4.2 | X636_RS08790 | -
Dihydoorotic acid dehydrogenase (quinone8) | (S)-Dihydroorotate + Ubiquinone-8 => Orotate + Ubiquinol-8 | cytosol | - | X636_RS09735 | -
Orotate phosphoribosyltransferase | Orotidine 5'-phosphate + Diphosphate <=> Orotate + 5-Phospho-alpha-D-ribose 1-diphosphate | cytosol | 2.4.2.10 | X636_RS23075 | -
Glutamine phosphoribosyldiphosphate amidotransferase | L-Glutamine + H2O + 5-Phospho-alpha-D-ribose 1-diphosphate => L-Glutamate + Diphosphate + 5-Phospho-beta-D-ribosylamine | cytosol | 2.4.2.14 | purF | -
Phosphoribosylglycinamide synthase | ATP + Glycine + 5-Phospho-beta-D-ribosylamine <=> ADP + N1-(5-Phospho-D-ribosyl)glycinamide + H+ + Phosphate | cytosol | 6.3.4.13 | WP_038618470.1 | -
GAR transformylase-T | ATP + Formate + N1-(5-Phospho-D-ribosyl)glycinamide => ADP + N2-Formyl-N1-(5-phospho-D-ribosyl)glycinamide + H+ + Phosphate | cytosol | 2.1.2.- | purT | -
Dihydroorotic acid (menaquinone-8) | (S)-Dihydroorotate + Menaquinone 8 => Menaquinol 8 + Orotate | cytosol | - | X636_RS09735 or (WP_038620576.1 and WP_038621859.1) | -
Dihydoorotic acid dehydrogenase  irreversible | (S)-Dihydroorotate + O2 => Hydrogen peroxide + Orotate | cytosol | 1.3.99.11 | X636_RS09735 or (WP_038620576.1 and WP_038620579.1) | -
IMP dehydrogenase | H2O + IMP + NAD+ => H+ + NADH + Xanthosine 5'-phosphate | cytosol | 1.1.1.205 | X636_RS21975 or WP_023596014.1 or guaB | -
GMP synthase | ATP + L-Glutamine + H2O + Xanthosine 5'-phosphate => AMP + L-Glutamate + GMP + 2 H+ + Diphosphate | cytosol | 6.3.5.2 | guaA | -
Orotidine-5'-phosphate decarboxylase | H+ + Orotidine 5'-phosphate => CO2 + UMP | cytosol | 4.1.1.23 | pyrF | -
Phosphoribosylaminoimidazolesuccinocarboxamide synthase | 5-amino-1-(5-phospho-D-ribosyl)imidazole-4-carboxylate + L-Aspartate + ATP => (S)-2-[5-Amino-1-(5-phospho-D-ribosyl)imidazole-4-carboxamido]succinate + ADP + H+ + Phosphate | cytosol | 6.3.2.6 | X636_RS17415 | -

Genes: purB, X636_RS09625, X636_RS02385, WP_038617551.1, WP_025250254.1, X636_RS16375, WP_028731051.1, X636_RS08790, X636_RS09735, WP_038620576.1, WP_038621859.1, WP_038620579.1, pyrC, X636_RS20455, purN, purT, purF, guaA, X636_RS21975, WP_023596014.1, guaB, pyrF, X636_RS23075, WP_038618470.1, WP_023594524.1, X636_RS17415, WP_023595749.1

Subsystem: Purine and Pyrimidine Biosynthesis